A KEGG organism pathway
Organism: Methanobrevibacter arboriphilus (Prokaryotes > Archaea > Methanobacteriota > Methanobrevibacter)
Genes are placed on KEGG's reference pathway by orthology. The organism may not use every step.
Only part of this genome's gene assignments is listed here.

Reaction sequence 1 (genes listed for only part of it):
1) Phosphoenolpyruvate + D-Erythrose 4-phosphate => 2-Dehydro-3-deoxy-D-arabino-heptonate 7-phosphate. Reaction R01826.
2) 2-Dehydro-3-deoxy-D-arabino-heptonate 7-phosphate => 3-Dehydroquinate. Reaction R03083.
3) 3-Dehydroquinate <=> 3-Dehydroshikimate. 3-Dehydroquinate <=> 3-Dehydroshikimate + H2O (R03084, EC 4.2.1.10). Catalysed by 3-dehydroquinate dehydratase I: MarbSA_01110.
4) 3-Dehydroshikimate <=> Shikimate. Shikimate + NADP+ <=> 3-Dehydroshikimate + NADPH + H+ (R02413, EC 1.1.1.25). Catalysed by shikimate dehydrogenase: MarbSA_00880.
5) Shikimate => Shikimate 3-phosphate. ATP + Shikimate <=> ADP + Shikimate 3-phosphate (R02412, EC 2.7.1.71). Catalysed by shikimate kinase: MarbSA_19090.
6) Shikimate 3-phosphate <=> 5-O-(1-Carboxyvinyl)-3-phosphoshikimate. Phosphoenolpyruvate + Shikimate 3-phosphate <=> Orthophosphate + 5-O-(1-Carboxyvinyl)-3-phosphoshikimate (R03460, EC 2.5.1.19). Catalysed by 3-phosphoshikimate 1-carboxyvinyltransferase: MarbSA_04200.
7) 5-O-(1-Carboxyvinyl)-3-phosphoshikimate => Chorismate. 5-O-(1-Carboxyvinyl)-3-phosphoshikimate <=> Chorismate + Orthophosphate (R01714, EC 4.2.3.5). Catalysed by chorismate synthase: MarbSA_04000.

Reaction sequence 2 (genes listed for only part of it):
1) Chorismate => Anthranilate. Chorismate + Ammonia <=> Anthranilate + Pyruvate + H2O (R00985, EC 4.1.3.27). Catalysed by anthranilate synthase component I: trpE (MarbSA_10750); anthranilate synthase component II: MarbSA_10740. Alternatively: Chorismate + L-Glutamine <=> Anthranilate + Pyruvate + L-Glutamate (R00986, EC 4.1.3.27). Catalysed by anthranilate synthase component I: trpE; anthranilate synthase component II: MarbSA_10740.
2) Anthranilate <=> N-(5-Phospho-D-ribosyl)anthranilate. N-(5-Phospho-D-ribosyl)anthranilate + Diphosphate <=> Anthranilate + 5-Phospho-alpha-D-ribose 1-diphosphate (R01073, EC 2.4.2.18). Catalysed by anthranilate phosphoribosyltransferase: trpD (MarbSA_10730).
3) N-(5-Phospho-D-ribosyl)anthranilate <=> 1-(2-Carboxyphenylamino)-1-deoxy-D-ribulose 5-phosphate. Reaction R03509.
4) 1-(2-Carboxyphenylamino)-1-deoxy-D-ribulose 5-phosphate <=> Indoleglycerol phosphate. 1-(2-Carboxyphenylamino)-1-deoxy-D-ribulose 5-phosphate <=> Indoleglycerol phosphate + CO2 + H2O (R03508, EC 4.1.1.48). Catalysed by indole-3-glycerol phosphate synthase: trpC (MarbSA_10720).
5) Indoleglycerol phosphate <=> L-Tryptophan. L-Serine + Indoleglycerol phosphate <=> L-Tryptophan + D-Glyceraldehyde 3-phosphate + H2O (R02722, EC 4.2.1.20). Catalysed by tryptophan synthase alpha chain: trpA (MarbSA_10700); tryptophan synthase beta chain: MarbSA_10710; tryptophan synthase beta chain: MarbSA_11500.

Reaction sequence 3:
1) Chorismate <=> Prephenate (R01715, EC 5.4.99.5). Catalysed by chorismate mutase: MarbSA_19100.
2) Prephenate => Phenylpyruvate. Prephenate <=> Phenylpyruvate + H2O + CO2 (R01373, EC 4.2.1.51). Catalysed by prephenate dehydratase: MarbSA_14970.
3) Phenylpyruvate <=> L-Phenylalanine. L-Phenylalanine + 2-Oxoglutarate <=> Phenylpyruvate + L-Glutamate (R00694, EC 2.6.1.1, 2.6.1.9). Catalysed by aspartate aminotransferase: MarbSA_06960; histidinol-phosphate aminotransferase: MarbSA_09640.

Reaction sequence 4:
1) Chorismate <=> Prephenate. Reaction R01715 (MarbSA_19100), as in step 1 of reaction sequence 3.
2) Prephenate <=> 3-(4-Hydroxyphenyl)pyruvate. Prephenate + NAD+ <=> 3-(4-Hydroxyphenyl)pyruvate + CO2 + NADH + H+ (R01728, EC 1.3.1.12). Catalysed by prephenate dehydrogenase: MarbSA_09470.
3) 3-(4-Hydroxyphenyl)pyruvate <=> L-Tyrosine. L-Tyrosine + 2-Oxoglutarate <=> 3-(4-Hydroxyphenyl)pyruvate + L-Glutamate (R00734, EC 2.6.1.1, 2.6.1.9). Catalysed by aspartate aminotransferase: MarbSA_06960; histidinol-phosphate aminotransferase: MarbSA_09640.

Further reactions:
  L-Arogenate => L-Phenylalanine. L-Arogenate <=> L-Phenylalanine + H2O + CO2 (R00691, EC 4.2.1.51). Catalysed by prephenate dehydratase: MarbSA_14970.
  Indoleglycerol phosphate <=> Indole. Indoleglycerol phosphate <=> Indole + D-Glyceraldehyde 3-phosphate (R02340, EC 4.2.1.20). Catalysed by tryptophan synthase alpha chain: trpA; tryptophan synthase beta chain: MarbSA_10710; tryptophan synthase beta chain: MarbSA_11500.
  Indole => L-Tryptophan. L-Serine + Indole <=> L-Tryptophan + H2O (R00674, EC 4.2.1.20). Catalysed by tryptophan synthase alpha chain: trpA; tryptophan synthase beta chain: MarbSA_10710; tryptophan synthase beta chain: MarbSA_11500.
  6-Deoxy-5-ketofructose 1-phosphate + L-Aspartate 4-semialdehyde => 2-Amino-3,7-dideoxy-D-threo-hept-6-ulosonic acid. L-Aspartate 4-semialdehyde + 6-Deoxy-5-ketofructose 1-phosphate <=> 2-Amino-3,7-dideoxy-D-threo-hept-6-ulosonic acid + Hydroxypyruvaldehyde phosphate (R08568, EC 2.2.1.10). Catalysed by fructose-bisphosphate aldolase / 2-amino-3,7-dideoxy-D-threo-hept-6-ulosonate synthase: MarbSA_04640.
  2-Amino-3,7-dideoxy-D-threo-hept-6-ulosonic acid => 3-Dehydroquinate. 2-Amino-3,7-dideoxy-D-threo-hept-6-ulosonic acid + H2O + NAD+ <=> 3-Dehydroquinate + Ammonia + NADH + H+ (R08569, EC 1.4.1.24). Catalysed by 3-dehydroquinate synthase II: MarbSA_04650.

Name of this pathway: Phenylalanine, tyrosine and tryptophan biosynthesis - Methanobrevibacter arboriphilus
KEGG pathway maro00400
Class: Metabolism > Amino acid metabolism
